Organism: Marnyiella aurantia. Proteins placed by automatic annotation (unreviewed entries).

Sub-pathway: menaquinol from 1,4-dihydroxy-2-naphthoate
Step 1 of 2: 1,4-dihydroxy-2-naphthoate polyprenyltransferase (EC 2.5.1.74). Genes: menA (H2507_02015, A0A7D7QSU7)
  an all-trans-polyprenyl diphosphate + 1,4-dihydroxy-2-naphthoate + H(+) = a 2-demethylmenaquinol + CO2 + diphosphate [RHEA:26478]
Step 2 of 2: demethylmenaquinone methyltransferase (EC 2.1.1.163). Genes: ubiE (H2507_03395, A0A7D7LTC2)
  a 2-demethylmenaquinol + S-adenosyl-L-methionine = a menaquinol + S-adenosyl-L-homocysteine + H(+) [RHEA:42640]

Not placed at a step:
Member: 2-succinyl-5-enolpyruvyl-6-hydroxy-3-cyclohexene-1-carboxylic-acid synthase (EC 2.2.1.9). Genes: menD (H2507_08425, A0A7D7LLB2)
  isochorismate + 2-oxoglutarate + H(+) = 5-enolpyruvoyl-6-hydroxy-2-succinyl-cyclohex-3-ene-1-carboxylate + CO2 [RHEA:25593]
Member: 1,4-dihydroxy-2-naphthoyl-CoA synthase (EC 4.1.3.36). Genes: menB (H2507_02000, A0A7D7QZ42)
  2-succinylbenzoyl-CoA + H(+) = 1,4-dihydroxy-2-naphthoyl-CoA + H2O [RHEA:26562]

Pathway: menaquinone biosynthesis (quinol/quinone metabolism) in Marnyiella aurantia.
